AGORA2 Yersinia rohdei ATCC 43380: Lipopolysaccharide biosynthesis
Organism: Yersinia rohdei ATCC 43380
30 reactions and 18 genes.

1. 3-deoxy-D-manno-octulosonic-acid 8-phosphate synthease, reversible, EC 2.5.1.55
   D-Arabinose 5-phosphate + H2O + Phosphoenolpyruvate ⇌ 3-Deoxy-D-manno-octulosonate 8-phosphate + phosphate  (cytosol)
   Genes: g.2092.peg.1426

2. 3-deoxy-manno-octulosonate-8-phosphatase, EC 3.1.3.45
   H2O + 3-Deoxy-D-manno-octulosonate 8-phosphate → 3-Deoxy-D-manno-2-octulosonate + phosphate  (cytosol)
   Genes: g.2092.peg.1336

3. 3-deoxy-manno-octulosonate cytidylyltransferase, EC 2.7.7.38
   CTP + 3-Deoxy-D-manno-2-octulosonate → CMP-3-deoxy-D-manno-octulosonate + Diphosphate  (cytosol)
   Genes: g.2092.peg.3135 or g.2092.peg.1195

4. 3-deoxy-D-manno-octulosonic acid transferase, EC 2.4.99.13
   CMP-3-deoxy-D-manno-octulosonate + KDO-lipid IV(A) ⇌ CMP + H+ + KDO(2)-lipid IV(A)  (cytosol)
   Genes: g.2092.peg.347

5. Endotoxin Synthesis (lauroyl transferase), EC 2.3.1.-
   Dodecanoyl-ACP (n-C12:0ACP) + KDO(2)-lipid IV(A) → acyl carrier protein + KDO(2)-lipid IV(A) with laurate  (cytosol)
   Genes: g.2092.peg.3701 or g.2092.peg.2142

6. Endotoxin Synthesis (myristoyl transferase), EC 2.3.1.-
   KDO(2)-lipid IV(A) with laurate + Myristoyl-ACP (n-C14:0ACP) → acyl carrier protein + KDO(2)-lipid (A)  (cytosol)
   Genes: g.2092.peg.1269

7. heptosyltransferase I (LPS core synthesis), EC 2.4.1.-
   ADP-L-glycero-D-manno-heptose + KDO(2)-lipid (A) → ADP + H+ + heptosyl-kdo2-lipidA  (cytosol)
   Genes: g.2092.peg.525

8. heptosyltransferase II (LPS core synthesis), EC 2.4.1.-
   ADP-L-glycero-D-manno-heptose + heptosyl-kdo2-lipidA → ADP + H+ + heptosyl-heptosyl-kdo2-lipidA  (cytosol)
   Genes: g.2092.peg.895

9. LPS heptose kinase I (LPS core synthesis), EC 2.7.1.166
   ATP + heptosyl-heptosyl-kdo2-lipidA → ADP + H+ + phospho-heptosyl-heptosyl-kdo2-lipidA  (cytosol)

10. heptosyltransferase III (LPS core synthesis), EC 2.4.1.-
   ADP-L-glycero-D-manno-heptose + phospho-heptosyl-heptosyl-kdo2-lipidA → ADP + H+ + heptosyl-phospho-heptosyl-heptosyl-kdo2-lipidA  (cytosol)
   Genes: g.2092.peg.2334

11. LPS heptose kinase II (LPS core synthesis), EC 2.7.1.167
   ATP + heptosyl-phospho-heptosyl-heptosyl-kdo2-lipidA → ADP + H+ + phospho-heptosyl-phospho-heptosyl-heptosyl-kdo2-lipidA  (cytosol)

12. 3-deoxy-D-manno-octulosonic acid transferase III (LPS core biosynthesis), EC 2.4.99.12
   CMP-3-deoxy-D-manno-octulosonate + phospho-heptosyl-phospho-heptosyl-heptosyl-kdo2-lipidA → CMP + H+ + kdo-phospho-heptosyl-phospho-heptosyl-heptosyl-kdo2-lipidA  (cytosol)

13. rhamnosyltransferase I (LPS core biosynthesis), EC 2.4.1.-
   dTDP-L-rhamnose + kdo-phospho-heptosyl-phospho-heptosyl-heptosyl-kdo2-lipidA → dTDP + H+ + inner core oligosaccharide lipid A (E coli)  (cytosol)

14. glucosyltransferase I (LPS core synthesis), EC 2.4.1.-
   inner core oligosaccharide lipid A (E coli) + UDPglucose → glucosyl-inner core oligosaccharide lipid A + H+ + UDP  (cytosol)

15. galactosyltransferase I (LPS core synthesis), EC 2.4.1.-
   glucosyl-inner core oligosaccharide lipid A + UDPglucose → galactosyl-glucosyl-inner core oligosaccharide lipid A + H+ + UDP  (cytosol)

16. glucosyltransferase II (LPS core synthesis), EC 2.4.1.-
   galactosyl-glucosyl-inner core oligosaccharide lipid A + UDPglucose → glucosyl-galactosyl-glucosyl-inner core oligosaccharide lipid A + H+ + UDP  (cytosol)

17. glucosyltransferase III (LPS core synthesis), EC 2.4.1.-
   glucosyl-galactosyl-glucosyl-inner core oligosaccharide lipid A + UDPglucose → glucosyl-glucosyl-galactosyl-glucosyl-inner core oligosaccharide lipid A + H+ + UDP  (cytosol)

18. heptosyltransferase IV (LPS core synthesis), EC 2.4.1.56
   ADP-L-glycero-D-manno-heptose + glucosyl-glucosyl-galactosyl-glucosyl-inner core oligosaccharide lipid A → ADP + core oligosaccharide lipid A + H+  (cytosol)

19. 3-deoxy-D-manno-octulosonic acid transferase, EC 2.4.99.12
   CMP-3-deoxy-D-manno-octulosonate + 2,3,23-Tetrakis(beta-hydroxymyristoyl)-D-glucosaminyl-1,6-beta-D-glucosamine 1,4-bisphosphate → CMP + H+ + KDO-lipid IV(A)  (cytosol)
   Genes: g.2092.peg.347

20. sedoheptulose 7-phosphate isomerase (reversible), EC 5.3.1.-
   Sedoheptulose 7-phosphate ⇌ D-Glycero-D-manno-heptose 7-phosphate  (cytosol)

21. D-glycero-D-manno-heptose 7-phosphate kinase, EC 2.7.1.167, 2.7.7.70
   ATP + D-Glycero-D-manno-heptose 7-phosphate → ADP + D-Glycero-D-manno-heptose 1,7-bisphosphate + H+  (cytosol)

22. D-glycero-D-manno-heptose 1,7-bisphosphate phosphatase, EC 3.1.3.82, 3.1.3.83
   D-Glycero-D-manno-heptose 1,7-bisphosphate + H2O → D-Glycero-D-manno-heptose 1-phosphate + phosphate  (cytosol)
   Genes: g.2092.peg.1729

23. D-glycero-D-manno-hepose 1-phosphate adenyltransferase, EC 2.7.1.167, 2.7.7.70
   ATP + D-Glycero-D-manno-heptose 1-phosphate + H+ → ADP-D-glycero-D-manno-heptose + Diphosphate  (cytosol)

24. ADP-D-glycero-D-manno-heptose epimerase, EC 5.1.3.20
   ADP-D-glycero-D-manno-heptose → ADP-L-glycero-D-manno-heptose  (cytosol)
   Genes: g.2092.peg.751

25. dTDP-4-dehydrorhamnose reductase, reversible, EC 1.1.1.133
   dTDP-4-dehydro-6-deoxy-L-mannose(2-) + H+ + NADPH ⇌ dTDP-L-rhamnose + NADP+  (cytosol)

26. UDP-3-O-acetylglucosamine deacetylase, EC 3.5.1.108
   H2O + UDP-3-O-(3-hydroxytetradecanoyl)-N-acetylglucosamine → Acetate + UDP-3-O-(3-hydroxytetradecanoyl)-D-glucosamine  (cytosol)
   Genes: g.2092.peg.2582

27. UDP-3-O-(3-hydroxymyristoyl)glucosamine acyltransferase, EC 2.3.1.191
   (R)-3-Hydroxytetradecanoyl-[acyl-carrier protein] + UDP-3-O-(3-hydroxytetradecanoyl)-D-glucosamine → acyl carrier protein + H+ + UDP-2,3-bis(3-hydroxytetradecanoyl)glucosamine  (cytosol)
   Genes: g.2092.peg.1525

28. Lipid A disaccaride synthase, EC 2.4.1.182
   2,3-Bis(3-hydroxytetradecanoyl)-beta-D-glucosaminyl 1-phosphate + UDP-2,3-bis(3-hydroxytetradecanoyl)glucosamine → H+ + Lipid A Disaccharide + UDP  (cytosol)
   Genes: g.2092.peg.1474

29. Tetraacyldisaccharide 4kinase, EC 2.7.1.130
   ATP + Lipid A Disaccharide → ADP + H+ + 2,3,23-Tetrakis(beta-hydroxymyristoyl)-D-glucosaminyl-1,6-beta-D-glucosamine 1,4-bisphosphate  (cytosol)
   Genes: g.2092.peg.3703

30. UDP-sugar hydrolase, EC 3.6.1.45
   H2O + UDP-2,3-bis(3-hydroxytetradecanoyl)glucosamine → 2 H+ + 2,3-Bis(3-hydroxytetradecanoyl)-beta-D-glucosaminyl 1-phosphate + UMP  (cytosol)
   Genes: g.2092.peg.190